Polypeptide chain elongation in Gigaspora rosea

Class: Protein biosynthesis. Proteins placed by automatic annotation (unreviewed entries).

Other members. Genes: MEF1 (C2G38_2218452, A0A397UFH6)
